Organism: Homo sapiens
Evidence: text mining, prediction, high-throughput screens or automatic expansion of pathway diagrams; not curated as such by hand

Text-mined or predicted regulation:
[this gene product] ([this gene product]) induces transcription of [this gene product] [ExTRI; PMID 15314176, 15814841]
CEBPB (CCAAT/enhancer-binding protein beta) induces transcription of [this gene product] [ExTRI, ReMap, DoRothEA confidence D; PMID 14730697]
E2F4 (Transcription factor E2F4) regulates transcription of [this gene product] [HTRIdb, PAZAR, DoRothEA confidence D; PMID 17531812]
ESR2 (Estrogen receptor beta) induces transcription of [this gene product] [ExTRI; PMID 22349818]
NFKB1 complex induces transcription of [this gene product] [ExTRI; PMID 18082154]
NFKB1+NFKB2 complex induces transcription of [this gene product] [ExTRI; PMID 18082154]
NFKB1+REL complex induces transcription of [this gene product] [ExTRI; PMID 18082154]
NFKB1+RELA complex induces transcription of [this gene product] [ExTRI; PMID 18082154]
NFKB1+RELB complex induces transcription of [this gene product] [ExTRI; PMID 18082154]
NFKB2 complex induces transcription of [this gene product] [ExTRI; PMID 18082154]
NFKB2+REL complex induces transcription of [this gene product] [ExTRI; PMID 18082154]
NFKB2+RELA complex induces transcription of [this gene product] [ExTRI; PMID 18082154]
NFKB2+RELB complex induces transcription of [this gene product] [ExTRI; PMID 18082154]
REL complex induces transcription of [this gene product] [ExTRI; PMID 18082154]
RELA complex induces transcription of [this gene product] [ExTRI; PMID 18082154]
RELA+RELB complex induces transcription of [this gene product] [ExTRI; PMID 18082154]
RELB complex induces transcription of [this gene product] [ExTRI; PMID 18082154]
REL+RELA complex induces transcription of [this gene product] [ExTRI; PMID 18082154]
REL+RELB complex induces transcription of [this gene product] [ExTRI; PMID 18082154]
Transcription factors without a cited paper, each regulates transcription of [this gene product]: ATF3, CTCFL, EHF, EOMES, FOS, FOSL1, FOSL2, FOXA2, GATA3, GTF2B, IRF4, JUN, JUND, LHX2, MAFB, MAFF, MAFK, MAX, MBD1, MBD2, MEIS1, MYCN, MYOD1, NANOG, NFIC, NME2, NR3C1, ONECUT1, OTX2, PAX6, PAX8, PBX3, PCGF2, PDX1, POU4F2, POU5F1, REST, RXRA, SMAD1, SMAD3, SNAI2, SOX11, TCF12, TEAD1, TEAD4, TP63, TWIST1 [ReMap, DoRothEA confidence D]; CEBPA, EGR1, ESR1, FOXA1, FOXP1, GATA2, HNF4A, RUNX1, SPI1, STAT1 [PAZAR, DoRothEA confidence D]; CTCF [ENCODE-proximal, PAZAR, ReMap, DoRothEA confidence B]; ETV4 [RegNetwork, TRED, DoRothEA confidence D]; FOXO1, RUNX2, SIX2 [JASPAR, ReMap, DoRothEA confidence C]; RAD21 [ENCODE-proximal]; SOX2, TAL1, TP53 [PAZAR, ReMap, DoRothEA confidence B]

Target: NRG1
Identifier: Q02297
Protein name: Pro-neuregulin-1, membrane-bound isoform